Sulfur metabolism - Sedimentisphaera cyanobacteriorum L21-RPul-D3
KEGG pathway pbu00920
Organism: Sedimentisphaera cyanobacteriorum L21-RPul-D3 (Prokaryotes > Bacteria > Planctomycetota > Sedimentisphaera)
Genes are placed on KEGG's reference pathway by orthology. The organism may not use every step.
Class: Metabolism > Energy metabolism

## Cysteine biosynthesis, serine => cysteine (module M00021, complete in this genome)
(1) L-Serine => O-Acetyl-L-serine. L-Serine + Acetyl-CoA <=> O-Acetyl-L-serine + CoA (R00586, EC 2.3.1.30). Catalysed by serine O-acetyltransferase: cysE (L21SP3_00482).
(2) O-Acetyl-L-serine + Hydrogen sulfide => L-Cysteine. O-Acetyl-L-serine + Hydrogen sulfide <=> L-Cysteine + Acetate (R00897, EC 2.5.1.47). Catalysed by cysteine synthase: cysK1 (L21SP3_00481).

## Further reactions
* Sulfate <=> Adenylyl sulfate. ATP + Sulfate <=> Diphosphate + Adenylyl sulfate (R00529, EC 2.7.7.4). Catalysed by sulfate adenylyltransferase subunit 1: cysN (L21SP3_00223); sulfate adenylyltransferase subunit 2: cysD (L21SP3_00219).
* 3'-Phosphoadenylyl sulfate => Adenylyl sulfate. 3'-Phosphoadenylyl sulfate + H2O <=> Adenylyl sulfate + Orthophosphate (R00508, EC 3.1.3.7). Catalysed by bifunctional oligoribonuclease and PAP phosphatase NrnA: nrnA (L21SP3_01191).
* L-Homoserine => O-Succinyl-L-homoserine. Succinyl-CoA + L-Homoserine <=> CoA + O-Succinyl-L-homoserine (R01777, EC 2.3.1.46). Catalysed by homoserine O-acetyltransferase/O-succinyltransferase: metX (L21SP3_00213).

## Modules complete in this genome
* Cysteine biosynthesis, serine => cysteine (M00021)
